AGORA2 Afipia birgiae 34632: Terpenoid backbone biosynthesis
Organism: Afipia birgiae 34632
17 reactions and 15 genes.

reaction | equation | compartment | EC | gene rule | PMID
DXPS: 1-deoxy-D-xylulose 5-phosphate synthase | Glyceraldehyde 3-phosphate + H+ + Pyruvate -> CO2 + 1-deoxy-D-xylulose 5-phosphate | cytosol | 4.1.3.37 | 1197906.5.2849.peg or 1197906.5.808.peg | -
DXPRIr: 1-deoxy-D-xylulose reductoisomerase, reversible | 1-deoxy-D-xylulose 5-phosphate + H+ + NADPH <-> 2-C-methyl-D-erythritol 4-phosphate + NADP+ | cytosol | 1.1.1.267 | g.25402.CDS.1038 | -
MEPCT: 2-C-methyl-D-erythritol 4-phosphate cytidylyltransferase | 2-C-methyl-D-erythritol 4-phosphate + CTP + H+ -> 4-(cytidine 5-diphospho)-2-C-methyl-D-erythritol + Diphosphate | cytosol | 2.7.7.60 | g.25402.CDS.2550 | -
CDPMEK: 4-(cytidine 5-diphospho)-2-C-methyl-D-erythritol kinase | 4-(cytidine 5-diphospho)-2-C-methyl-D-erythritol + ATP -> 2-phospho-4-(cytidine 5-diphospho)-2-C-methyl-D-erythritol + ADP + H+ | cytosol | 2.7.1.148 | g.25402.CDS.3833 | -
MECDPS: 2-C-methyl-D-erythritol 2,4-cyclodiphosphate synthase | 2-phospho-4-(cytidine 5-diphospho)-2-C-methyl-D-erythritol -> 2-C-methyl-D-erythritol 2,4-cyclodiphosphate + CMP | cytosol | 4.6.1.12 | g.25402.CDS.2550 or (g.25402.CDS.222 or g.25402.CDS.4841) | -
MECDPDH2: 2C-methyl-D-erythritol 2,4 cyclodiphosphate dehydratase | 2-C-methyl-D-erythritol 2,4-cyclodiphosphate + NADH -> 1-hydroxy-2-methyl-2-(E)-butenyl 4-diphosphate + H2O + NAD+ | cytosol | 1.17.7.1 | g.25402.CDS.4264 | -
DMPPS: 1-hydroxy-2-methyl-2-(E)-butenyl 4-diphosphate reductase (dmpp) | 1-hydroxy-2-methyl-2-(E)-butenyl 4-diphosphate + H+ + NADH -> Dimethylallyl diphosphate + H2O + NAD+ | cytosol | 1.17.1.2 | g.25402.CDS.2688 or g.25402.CDS.4564 | -
DMPPS2r: 4-hydroxy-3-methylbut-2-enyl diphosphate reductase (NADP), reversible | 1-hydroxy-2-methyl-2-(E)-butenyl 4-diphosphate + H+ + NADPH <-> Dimethylallyl diphosphate + H2O + NADP+ | cytosol | 1.17.1.2 | g.25402.CDS.2688 or g.25402.CDS.4564 | -
IPDPS: 1-hydroxy-2-methyl-2-(E)-butenyl 4-diphosphate reductase (ipdp) | 1-hydroxy-2-methyl-2-(E)-butenyl 4-diphosphate + H+ + NADH -> H2O + Isopentenyl diphosphate + NAD+ | cytosol | 1.17.1.2 | g.25402.CDS.2688 or g.25402.CDS.4564 | -
GGTT: geranylgeranyltranstransferase | 2-trans,6-trans,10-trans-geranylgeranyl diphosphate(3-) + Isopentenyl diphosphate -> all-trans-Pentaprenyl diphosphate + Diphosphate | cytosol | 2.5.1.81 | g.25402.CDS.4052 | -
PPTT: trans-pentaprenyltranstransferase | Isopentenyl diphosphate + all-trans-Pentaprenyl diphosphate -> all-trans-Hexaprenyl diphosphate + Diphosphate | cytosol | 2.5.1.90 | g.25402.CDS.4052 | -
HEXTT: trans-hexaprenyltranstransferase | all-trans-Hexaprenyl diphosphate + Isopentenyl diphosphate -> all-trans-Heptaprenyl diphosphate + Diphosphate | cytosol | 2.5.1.30 | g.25402.CDS.4052 | -
HETT: all-trans-Heptaprenyltransferase | all-trans-Heptaprenyl diphosphate + Isopentenyl diphosphate -> all-trans-Octaprenyl diphosphate + Diphosphate | cytosol | 2.5.1.90 | g.25402.CDS.4052 | -
IPDPS2: isopentenyl-diphosphateNAD(P)+ oxidoreductase | 1-hydroxy-2-methyl-2-(E)-butenyl 4-diphosphate + H+ + NADPH -> H2O + Isopentenyl diphosphate + NADP+ | cytosol | 1.17.1.2 | g.25402.CDS.4564 or g.25402.CDS.2688 | -
GGT: geranylgeranyltransferase | 2 2-trans,6-trans,10-trans-geranylgeranyl diphosphate(3-) <-> Prephytoene diphosphate + Diphosphate | cytosol | 2.5.1.32 | g.25402.CDS.2352 or g.25402.CDS.2015 or g.25402.CDS.1343 or g.25402.CDS.2715 | -
PPHTDK: geranylgeranyltransferase | Prephytoene diphosphate <-> Phytoene + Diphosphate | cytosol | 2.5.1.32 | g.25402.CDS.1343 or g.25402.CDS.2715 or g.25402.CDS.2015 or g.25402.CDS.2352 | -
PPHTDT: geranylgeranyltransferase | Prephytoene diphosphate <-> 15-cis-Phytoene + Diphosphate | cytosol | 2.5.1.32 | g.25402.CDS.2015 or g.25402.CDS.2352 or g.25402.CDS.1343 or g.25402.CDS.2715 | -